EMBL GEMs Halomonas salina B6: Sulfur metabolism
Organism: Halomonas salina B6
3 reactions and 1 gene.
The model file names no subsystems; reactions are grouped by the subsystem or pathway that their identifiers have in BiGG, VMH, KEGG or MetaCyc, so a group may be only a fragment of its pathway.

1. FMNH2 dependent monooxygenase
   Reduced FMN + O2 + Taurine => Aminoacetaldehyde + FMN + H+ + H2O + Sulfite  (cytosol)

2. Aminoacetaldehyde oxidation
   Aminoacetaldehyde + H2O + Nicotinamide adenine dinucleotide => Glycine + 2 H+ + Nicotinamide adenine dinucleotide - reduced  (cytosol)
   Genes: WP_040184094.1

3. Metanesulfonate reductase  NADPH2, EC 1.8.2.2
   3 H2O + 3 Nicotinamide adenine dinucleotide phosphate + Methanethiol <=> 4 H+ + Methanesulfonate + 3 Nicotinamide adenine dinucleotide phosphate - reduced  (cytosol)